Organism: Providencia stuartii ATCC 25827
Category: Metabolic
Propagated by homology from PW000917

## Reactions among these elements
1. Dihydroxyacetone phosphate <=> D-Glyceraldehyde 3-phosphate; catalyst: Triosephosphate isomerase, triosephosphate isomerase
2. Dihydroxyacetone phosphate + NADH + Hydrogen Ion <=> Glycerol 3-phosphate + NAD; catalyst: Glycerol-3-phosphate dehydrogenase
3. Fructose 6-phosphate + Phosphate => Fructose 1,6-bisphosphate + Water; catalyst: fructose-1,6-bisphosphatase
4. Phosphoenolpyruvic acid + Adenosine diphosphate + Hydrogen Ion => Adenosine triphosphate + Pyruvic acid; catalyst: pyruvate kinase, Pyruvate kinase
5. NAD + Coenzyme A + Pyruvic acid => Acetyl-CoA + Carbon dioxide + NADH

## Proteins
Transporter; Fructose-1,6-bisphosphatase; Pyruvate kinase; Glycerophosphodiester phosphodiesterase; Glycerol-3-phosphate dehydrogenase; Anaerobic glycerol-3-phosphate dehydrogenase subunit B; Phosphofructokinase; Aldolase; D-erythrose-4-phosphate dehydrogenase; Oxidoreductase; Triosephosphate isomerase; 2,3-bisphosphoglycerate-dependent phosphoglycerate mutase; Phosphocarrier protein HPr; Glucose-specific phosphotransferase enzyme IIA component

## Genes in the diagram
glpX, PROSTU_03578, ptsH

## Compounds and other labels in the diagram
2-Phospho-D-glyceric acid; 3-Phosphoglyceric acid; Acetyl-CoA; Adenosine diphosphate; Adenosine monophosphate; Adenosine triphosphate; Benzyl alcohol; Calcium; Carbohydrate; Carbon dioxide; Coenzyme A; D-Glyceraldehyde 3-phosphate; Dihydroxyacetone phosphate; Disulfide ; FAD; Fructose 1,6-bisphosphate; Fructose 6-phosphate; Glyceric acid 1,3-biphosphate; Glycerol; Glycerol 3-phosphate; Glycerophosphoglycerol; Hydrogen Ion; Magnesium; Menaquinol 8; menaquinone-8; NAD; NADH; Phosphate; Phosphoenolpyruvic acid; Protein; Pyridine; Pyruvate; Pyruvic acid; Ubiquinol-1; Ubiquinone-1; Water; β-D-Glucose 6-phosphate

## Description
Glycerol metabolism starts with glycerol is introduced into the cytoplasm through a glycerol channel GlpF Glycerol is then phosphorylated through an ATP mediated glycerol kinase resulting in a Glycerol 3-phosphate. This compound can also be obtained through glycerophosphoglycerol reacting with water through a glycerophosphoryl diester phosphodiesterase producing a benzyl alcohol, a hydrogen ion and a glycerol 3-phosphate or the campound can be introduced into the cytoplasm through a glycerol-3-phosphate:phosphate antiporter. Glycerol 3-phosphate is then metabolized into a dihydroxyacetone phosphate in both aerobic or anaerobic conditions. In anaerobic conditions the metabolism is done through the reaction of glycerol 3-phosphate with a menaquinone mediated by a glycerol-3-phosphate dehydrogenase protein complex. In aerobic conditions, the metabolism is done through the reaction of glycerol 3-phosphate with ubiquinone mediated by a glycerol-3-phosphate dehydrogenase [NAD(P]+]. Dihydroxyacetone phosphate is then introduced into the fructose metabolism by turning a dihydroxyacetone into an isomer through a triosephosphate isomerase resulting in a D-glyceraldehyde 3-phosphate which in turn reacts with a phosphate through a NAD dependent Glyceraldehyde 3-phosphate dehydrogenase resulting in a glyceric acid 1,3-biphosphate. This compound is desphosphorylated by a phosphoglycerate kinase resulting in a 3-phosphoglyceric acid.This compound in turn can either react with a 2,3-bisphosphoglycerate-independent phosphoglycerate mutase or a 2,3-bisphosphoglycerate-independent phosphoglycerate mutase resulting in a 2-phospho-D-glyceric acid. This compound interacts with an enolase resulting in a phosphoenolpyruvic acid and water. Phosphoenolpyruvic acid can react either through a AMP driven phosphoenoylpyruvate synthase or a ADP driven pyruvate kinase protein complex resulting in a pyruvic acid. Pyruvic acid reacts with CoA through a NAD driven pyruvate dehydrogenase complex resulting in a carbon dioxide and a Acetyl-CoA which gets incorporated into the TCA cycle pathway.

Pathway: Glycerol Metabolism IV (Glycerophosphoglycerol) (PW557157)